Organism: Populus trichocarpa
Source: MapMan bin assignment (PLAZA 5.0)

Genes assigned to this bin (340):
LOC18104689, LOC7465492, LOC7484402, LOC18095559, LOC7479609, LOC18102712, LOC18101640, LOC127905233, Potri.002G026300, LOC7471940, LOC18101166, Potri.001G365300, LOC7467407, LOC7454262, LOC7472677, LOC18102422, LOC7468743, LOC18105631, LOC7455022, LOC18095771, Potri.015G087000, LOC7478091, LOC7498017, LOC7479646, LOC112327466,
LOC7486626, LOC7494570, LOC7474620, LOC18103428, LOC18111162, LOC7456212, LOC7478346, LOC18104396, LOC7460537, Potri.011G099200, LOC7483131, LOC7462323, LOC7482131, LOC7496781, LOC7462680, LOC7488938, LOC112328819, LOC7470800, LOC7456950, LOC7474025, LOC7456410, LOC7485562, LOC7479098, LOC18104972, LOC7498016,
LOC7457122, LOC7466402, LOC7494016, LOC18104825, LOC7482081, LOC7472478, LOC7489075, LOC18096132, LOC7478065, LOC18106700, LOC18102482, LOC7479985, LOC18104973, LOC7457171, Potri.002G026100, LOC18103298, LOC7478347, LOC7463863, LOC7475370, LOC7494500, Potri.003G030451, LOC18103304, Potri.015G094900, LOC7485032, LOC7480952,
LOC18104816, LOC7485437, Potri.001G365001, LOC127903985, LOC18104817, LOC7471090, LOC7455277, LOC7454413, LOC18095115, LOC7479980, LOC7489409, LOC18105023, Potri.017G048900, LOC127904494, LOC7459137, LOC18094396, LOC7475747, LOC18109694, LOC7489754, LOC18106900, LOC18099500, LOC7497272, LOC112324703, LOC7483098, LOC7465867,
LOC7461731, LOC18102122, LOC7490478, Potri.011G137750, LOC7492799, LOC7474430, Potri.011G130951, Potri.016G031800, LOC18104828, LOC7480951, LOC7475151, Potri.011G099701, LOC18104574, LOC18111151, LOC7476412, LOC112326111, LOC7480507, Potri.018G121750, LOC7483782, LOC7488911, LOC7471474, LOC7467040, LOC7494074, LOC18110169, LOC7494017,
LOC7471079, LOC18103844, LOC7491494, LOC7497521, LOC7463072, Potri.001G003000, LOC7487324, LOC7458073, LOC112325022, Potri.008G223166, LOC7454430, LOC18105918, LOC7471974, LOC18111059, LOC7495784, Potri.001G425675, LOC18095907, Potri.009G066300, LOC7492088, LOC18100958, LOC7456820, LOC127905082, LOC7453811, LOC7479341, LOC7459139,
LOC18104964, LOC7484756, LOC7494429, Potri.011G101750, LOC18097856, LOC7466818, LOC7498018, LOC7490667, LOC112323556, LOC7486631, Potri.011G131051, Potri.012G136800, LOC7462324, LOC112328209, LOC18104971, LOC7482248, Potri.009G066200, LOC7465622, Potri.002G121300, LOC7482599, Potri.012G090000, LOC7457167, Potri.001G006800, LOC7465929, LOC7476908,
LOC18101595, Potri.007G084400, LOC7490472, Potri.014G180500, Potri.017G000600, LOC7468057, LOC18111273, Potri.014G037300, LOC7490715, LOC7480731, LOC112325923, LOC7487408, LOC7488913, LOC7490714, LOC7469349, LOC7457133, LOC7467663, LOC18100331, LOC18099665, LOC7475050, LOC18104967, LOC18103418, LOC7471991, LOC7482249, LOC18105100,
LOC18101164, LOC7486336, LOC18094719, Potri.008G082301, LOC7457786, Potri.002G025350, LOC7495745, LOC7484042, LOC18102179, Potri.001G365432, LOC7455651, LOC7496598, LOC18094395, LOC7487285, LOC7469036, LOC18098895, LOC7456964, LOC7463862, Potri.002G150400, Potri.002G025800, LOC7464875, LOC7463760, Potri.009G065100, LOC18111271, LOC7461517,
LOC7480097, LOC7487256, LOC18098581, LOC18110744, LOC18099864, Potri.001G006750, LOC7478699, LOC18096094, LOC18095117, Potri.007G088018, LOC7461560, LOC7490471, LOC18106584, LOC18099901, LOC7456939, LOC7482247, Potri.001G364900, LOC7466852, LOC7483435, LOC7485152, LOC7481234, LOC7477102, LOC7490716, Potri.016G049900, LOC18103309,
Potri.002G025425, LOC18107881, LOC18094718, LOC7476902, LOC7468964, Potri.005G236102, Potri.002G150500, LOC7482250, Potri.003G008200, Potri.002G039600, Potri.002G010532, LOC18098133, LOC7488166, LOC7456945, LOC7482860, LOC18106587, LOC7470220, LOC7491917, LOC7460357, LOC7464792, LOC7483992, LOC7471641, LOC7465621, LOC18100975, Potri.002G026500,
LOC7455026, LOC7479071, LOC18096291, LOC7457784, LOC7465839, LOC7497343, LOC7479065, LOC7454894, LOC7489077, LOC7484400, LOC112328203, LOC7483231, Potri.016G031850, LOC18102711, LOC7489100, LOC18099863, LOC18105022, LOC7456942, LOC127904495, LOC18103313, LOC7485529, LOC7475043, LOC7462625, LOC18098709, Potri.001G270404,
LOC112328811, LOC18099663, LOC7471660, LOC7479240, LOC7479073, LOC18103454, LOC18109822, Potri.001G003100, Potri.005G126600, LOC127905755, LOC127903928, Potri.010G227301, LOC7463865, LOC7458076, LOC7463864, LOC7496002, LOC18106899, LOC18101768, Potri.005G029700, LOC7488146, LOC18097840, Potri.001G277305, LOC18098707, LOC18109666, LOC18109268,
LOC18104824, Potri.011G131001, LOC7489753, LOC112324480, LOC18110137, LOC7462855, LOC7474051, LOC7460736, LOC18103316, LOC7457165, LOC7458539, LOC7459003, LOC7465578, LOC7464069, LOC18111058

MapMan bin: Enzyme classification > EC_1 oxidoreductases > EC_1.14 oxidoreductase acting on paired donor with incorporation or reduction of molecular oxygen
Identifier: 50.1.13
Parent bin: Enzyme classification > EC_1 oxidoreductases
